A KEGG organism pathway
Organism: Thiorhodovibrio litoralis (Prokaryotes > Bacteria > other Gammaproteobacteria > Thiorhodovibrio)
Projected from a reference pathway through KEGG orthologs, so not all of it need apply to this organism.

[Reaction sequence 1]
1) D-Glucose 1-phosphate => dTDP-glucose. dTTP + D-Glucose 1-phosphate <=> Diphosphate + dTDP-glucose (R02328, EC 2.7.7.24). Catalysed by glucose-1-phosphate thymidylyltransferase: rmlA1 (Thiosp_01393).
2) dTDP-glucose => dTDP-4-oxo-6-deoxy-D-glucose. dTDP-glucose <=> dTDP-4-oxo-6-deoxy-D-glucose + H2O (R06513, EC 4.2.1.46). Catalysed by dTDP-glucose 4,6-dehydratase: rffG_1 (Thiosp_01394).
3) dTDP-4-oxo-6-deoxy-D-glucose <=> dTDP-4-dehydro-beta-L-rhamnose (R06514, EC 5.1.3.13). Catalysed by dTDP-4-dehydrorhamnose 3,5-epimerase: rfbC_1 (Thiosp_00154), rfbC_2 (Thiosp_01392).
4) dTDP-4-dehydro-beta-L-rhamnose => dTDP-L-rhamnose. dTDP-L-rhamnose + NADP+ <=> dTDP-4-dehydro-beta-L-rhamnose + NADPH + H+ (R02777, EC 1.1.1.133). Catalysed by dTDP-4-dehydrorhamnose reductase: rfbD (Thiosp_03581).

[Reaction sequence 2 (genes listed for only part of it)]
1) dTDP-4-oxo-6-deoxy-D-glucose => dTDP-3,4-dioxo-2,6-dideoxy-D-glucose. dTDP-4-oxo-6-deoxy-D-glucose <=> dTDP-3,4-dioxo-2,6-dideoxy-D-glucose + H2O (R05518, EC 4.2.1.159). Catalysed by dTDP-4-dehydro-6-deoxy-alpha-D-glucopyranose 2,3-dehydratase: Thiosp_04676.
2) dTDP-3,4-dioxo-2,6-dideoxy-D-glucose => dTDP-4-oxo-2,6-dideoxy-D-glucose. dTDP-3,4-dioxo-2,6-dideoxy-D-glucose + NADPH + H+ <=> dTDP-4-oxo-2,6-dideoxy-D-glucose + NADP+ (R05526, EC 1.1.1.384). Catalysed by dTDP-3,4-didehydro-2,6-dideoxy-alpha-D-glucose 3-reductase: gfo (Thiosp_04675).
3) dTDP-4-oxo-2,6-dideoxy-D-glucose => dTDP-4-oxo-2,6-dideoxy-L-mannose. Reaction R08597. No gene is listed for this step.
4) dTDP-4-oxo-2,6-dideoxy-L-mannose => dTDP-L-olivose. Reaction R06434. No gene is listed for this step.

[Compounds on the reference map, across all species]
D-Glucose 1-phosphate; dTDP-4-dehydro-beta-L-rhamnose; dTDP-glucose; dTDP-6-deoxy-beta-L-talose; dTDP-L-rhamnose; dTDP-4-amino-4,6-dideoxy-D-glucose; dTDP-D-glucuronate; dTDP-3,4-dioxo-2,6-dideoxy-D-glucose; dTDP-D-fucose; dTDP-4-dimethylamino-4,6-dideoxy-5-C-methyl-D-allose; dTDP-4-oxo-5-C-methyl-L-rhamnose; dTDP-4-amino-4,6-dideoxy-5-C-methyl-D-allose; dTDP-4-oxo-6-deoxy-D-glucose; dTDP-3-oxo-6-deoxy-D-glucose; dTDP-3-oxo-4,6-dideoxy-D-glucose; dTDP-3-amino-3,4,6-trideoxy-D-glucose; dTDP-D-desosamine; dTDP-6-deoxy-D-allose; dTDP-3-methyl-4-oxo-2,6-dideoxy-L-allose; dTDP-L-mycarose; Maltol; dTDP-L-megosamine; dTDP-L-olivose; dTDP-L-oleandrose; dTDP-4-oxo-2,6-dideoxy-D-glucose; dTDP-3-amino-3,6-dideoxy-D-glucose; dTDP-4-oxo-6-deoxy-D-allose; dTDP-4-oxo-2,6-dideoxy-L-mannose; dTDP-4-oxo-2,6-dideoxy-D-allose; dTDP-D-mycaminose; dTDP-3-amino-2,3,6-trideoxy-4-keto-D-glucose; dTDP-5-dimethyl-L-lyxose; dTDP-3-oxo-2,6-dideoxy-D-glucose; dTDP-2,6-dideoxy-D-kanosamine; dTDP-D-angolosamine; dTDP-4-oxo-2,3,6-trideoxy-D-glucose; dTDP-4-amino-2,3,4,6-tetradeoxy-D-glucose; dTDP-D-forosamine; dTDP-3-methyl-4-oxo-2,6-dideoxy-D-glucose; dTDP-3-amino-3,6-dideoxy-alpha-D-galactopyranose; dTDP-3-dimethylamino-3,6-dideoxy-alpha-D-galactopyranose; dTDP-3-dehydro-6-deoxy-alpha-D-galactopyranose; dTDP-3-acetamido-3,6-dideoxy-alpha-D-galactopyranose; dTDP-alpha-D-fucofuranose; dTDP-3-O-methyl-4-oxo-2,6-dideoxy-L-mannose; dTDP-3-N,N-dimethylamino-2,3,6-trideoxy-4-keto-D-glucose; dTDP-3-N,N-dimethylamino-4-oxo-2,3,6-trideoxy-L-allose; dTDP-4-hydroxyamino-4,6-dideoxy-alpha-D-glucose; dTDP-4-deoxy-4-thio-alpha-D-digitoxose; dTDP-3-O-methyl-beta-L-rhamnose; dTDP-4-oxo-alpha-D-xylose; dTDP-4-oxo-2-deoxy-alpha-D-pentos-2-ene; dTDP-4-oxo-2-deoxy-beta-L-xylose; dTDP-4-amino-2,4-dideoxy-beta-L-xylose; dTDP-4-methylamino-2,4-dideoxy-beta-L-xylose; dTDP-4-ethylamino-3-O-methyl-2,4-dideoxy-L-threo-pentopyranose; dTDP-3-methyl-4-oxo-alpha-D-ribopyranose; dTDP-madurosamine

The pathway described above: Polyketide sugar unit biosynthesis - Thiorhodovibrio litoralis
KEGG pathway tlr00523
Class: Metabolism > Metabolism of terpenoids and polyketides

[Modules complete in this genome]
dTDP-L-Rha biosynthesis, Glc-1P => dTDP-L-Rha (M00793)

[Related pathways]
Novobiocin biosynthesis; Amino sugar and nucleotide sugar metabolism; Streptomycin biosynthesis
